# Other glycan degradation - Enterobacter quasiroggenkampii
KEGG pathway equ00511
Organism: Enterobacter quasiroggenkampii (Prokaryotes > Bacteria > Enterobacteria > Enterobacter)
Projected from a reference pathway through KEGG orthologs, so not all of it need apply to this organism.
Class: Metabolism > Glycan biosynthesis and metabolism

Genes:
- OM418_04930: beta-galactosidase [K01190; EC 3.2.1.23]
- OM418_02435: beta-N-acetylhexosaminidase [K12373; EC 3.2.1.52]
- OM418_11315: glycoside hydrolase family 2 [K01192; EC 3.2.1.25]
